FMN biosynthesis in Suhomyces tanzawaensis NRRL Y-17324

Class: Cofactor biosynthesis. Proteins placed by automatic annotation (unreviewed entries).

Other members. Genes: CANTADRAFT_49431 (A0A1E4SKG4)
